Pathway: Nitrogen metabolism - Meiothermus ruber DSM 1279
KEGG pathway mrb00910
Organism: Meiothermus ruber DSM 1279 (Prokaryotes > Bacteria > Deinococcota > Meiothermus)
Genes are placed on KEGG's reference pathway by orthology. The organism may not use every step.
Class: Metabolism > Energy metabolism

Reactions:
  Ammonia => L-Glutamine. ATP + L-Glutamate + Ammonia <=> ADP + Orthophosphate + L-Glutamine (R00253, EC 6.3.1.2). Catalysed by glutamine synthetase: Mrub_0773, Mrub_2648, Mrub_2842.
  L-Glutamate <=> Ammonia. L-Glutamate + NAD+ + H2O <=> 2-Oxoglutarate + Ammonia + NADH + H+ (R00243, EC 1.4.1.3). Catalysed by glutamate dehydrogenase (NAD(P)+): Mrub_0389, Mrub_0390.
  L-Glutamate <=> Ammonia. L-Glutamate + NADP+ + H2O <=> 2-Oxoglutarate + Ammonia + NADPH + H+ (R00248, EC 1.4.1.13, 1.4.1.3). Catalysed by glutamate dehydrogenase (NAD(P)+): Mrub_0389, Mrub_0390; glutamate synthase (NADPH) large chain: Mrub_1802.
  L-Glutamine => L-Glutamate. 2 L-Glutamate + NADP+ <=> L-Glutamine + 2-Oxoglutarate + NADPH + H+ (R00114, EC 1.4.1.13). Catalysed by glutamate synthase (NADPH) large chain: Mrub_1802.
  2-Nitropropane => Nitrite. Ethylnitronate + Oxygen + Reduced FMN <=> Acetaldehyde + Nitrite + FMN + H2O (R00025, EC 1.13.12.16). Catalysed by nitronate monooxygenase: Mrub_2942.
